A KEGG organism pathway
Organism: Moraxella catarrhalis 25239 (Prokaryotes > Bacteria > other Gammaproteobacteria > Moraxella)
The steps and any description are KEGG's general ones. This genome's genes are matched to them by orthology.

## Reaction sequence 1
1) Pyruvate + Thiamin diphosphate => 2-(alpha-Hydroxyethyl)thiamine diphosphate. Pyruvate + Thiamin diphosphate <=> 2-(alpha-Hydroxyethyl)thiamine diphosphate + CO2 (R00014, EC 1.2.4.1). Catalysed by pyruvate dehydrogenase E1 component: aceE (MC25239_00896).
2) 2-(alpha-Hydroxyethyl)thiamine diphosphate + Enzyme N6-(lipoyl)lysine <=> [Dihydrolipoyllysine-residue acetyltransferase] S-acetyldihydrolipoyllysine + Thiamin diphosphate (R03270, EC 1.2.4.1). Catalysed by pyruvate dehydrogenase E1 component: aceE.
3) [Dihydrolipoyllysine-residue acetyltransferase] S-acetyldihydrolipoyllysine <=> Acetyl-CoA + Enzyme N6-(dihydrolipoyl)lysine. Acetyl-CoA + Enzyme N6-(dihydrolipoyl)lysine <=> CoA + [Dihydrolipoyllysine-residue acetyltransferase] S-acetyldihydrolipoyllysine (R02569, EC 2.3.1.12). Catalysed by pyruvate dehydrogenase E2 component (dihydrolipoyllysine-residue acetyltransferase): aceF (MC25239_00897).
- Alternative to steps 1-3: Pyruvate => Acetyl-CoA. Pyruvate + CoA + NAD+ <=> Acetyl-CoA + CO2 + NADH + H+ (R00209, EC 1.2.1.104). Catalysed by pyruvate dehydrogenase E1 component: aceE; dihydrolipoyl dehydrogenase: lpd (MC25239_00114); pyruvate dehydrogenase E2 component (dihydrolipoyllysine-residue acetyltransferase): aceF.
4) Enzyme N6-(dihydrolipoyl)lysine <=> Enzyme N6-(lipoyl)lysine. Enzyme N6-(dihydrolipoyl)lysine + NAD+ <=> Enzyme N6-(lipoyl)lysine + NADH + H+ (R07618, EC 1.8.1.4). Catalysed by dihydrolipoyl dehydrogenase: lpd.

## Reaction sequence 2
1) Acetyl-CoA <=> Acetyl phosphate. Acetyl-CoA + Orthophosphate <=> CoA + Acetyl phosphate (R00230, EC 2.3.1.8). Catalysed by phosphate acetyltransferase: pta (MC25239_01437).
2) Acetyl phosphate <=> Acetate. ATP + Acetate <=> ADP + Acetyl phosphate (R00315, EC 2.7.2.1). Catalysed by acetate kinase: ackA (MC25239_01438).

## Further reactions
- (S)-Malate <=> Pyruvate + CO2. (S)-Malate + NADP+ <=> Pyruvate + CO2 + NADPH + H+ (R00216, EC 1.1.1.40). Catalysed by malate dehydrogenase (oxaloacetate-decarboxylating)(NADP+): maeB (MC25239_00471).
- Oxaloacetate <=> (S)-Malate. (S)-Malate + NAD+ <=> Oxaloacetate + NADH + H+ (R00342, EC 1.1.1.37). Catalysed by malate dehydrogenase: mdh (MC25239_01399).
- Pyruvate <=> Phosphoenolpyruvate. ATP + Pyruvate + H2O <=> AMP + Phosphoenolpyruvate + Orthophosphate (R00199, EC 2.7.9.2). Catalysed by pyruvate, water dikinase: ppsA (MC25239_01082).
- Acetyl-CoA => Acetoacetyl-CoA. 2 Acetyl-CoA <=> CoA + Acetoacetyl-CoA (R00238, EC 2.3.1.9). Catalysed by acetyl-CoA C-acetyltransferase: fadI (MC25239_00475).
- Acetyl-CoA => (S)-Malate. (S)-Malate + CoA <=> Acetyl-CoA + H2O + Glyoxylate (R00472, EC 2.3.3.9). Catalysed by malate synthase: glcB (MC25239_01547).
- Acetate <=> Acetyl-CoA. Succinyl-CoA + Acetate <=> Acetyl-CoA + Succinate (R10343, EC 2.8.3.18). Catalysed by succinyl-CoA:acetate CoA-transferase: scpC (MC25239_00653).
- Acetyl-CoA => Malonyl-CoA. ATP + Acetyl-CoA + HCO3- <=> ADP + Orthophosphate + Malonyl-CoA (R00742, EC 6.4.1.2). Catalysed by acetyl-CoA carboxylase, biotin carboxylase subunit: accC (MC25239_00846); acetyl-CoA carboxylase carboxyl transferase subunit alpha: accA (MC25239_01543); acetyl-CoA carboxylase carboxyl transferase subunit beta: accD (MC25239_01378); acetyl-CoA carboxylase biotin carboxyl carrier protein: accB (MC25239_00847).
- Acetyl-CoA => alpha-Isopropylmalate. alpha-Isopropylmalate + CoA <=> Acetyl-CoA + 3-Methyl-2-oxobutanoic acid + H2O (R01213, EC 2.3.3.13). Catalysed by 2-isopropylmalate synthase: leuA (MC25239_01170).
- (R)-Lactate => Pyruvate. (R)-Lactate + 2 Ferricytochrome c <=> Pyruvate + 2 Ferrocytochrome c + 2 H+ (R00197, EC 1.1.2.4). Catalysed by D-lactate dehydrogenase (cytochrome): MC25239_00337.
- Oxaloacetate <=> Phosphoenolpyruvate. GTP + Oxaloacetate <=> GDP + Phosphoenolpyruvate + CO2 (R00431, EC 4.1.1.32). Catalysed by phosphoenolpyruvate carboxykinase (GTP): pckG (MC25239_00993).
- Oxaloacetate <=> Phosphoenolpyruvate. ITP + Oxaloacetate <=> IDP + Phosphoenolpyruvate + CO2 (R00726, EC 4.1.1.32). Catalysed by phosphoenolpyruvate carboxykinase (GTP): pckG.
- (S)-Malate <=> Fumarate. (S)-Malate <=> Fumarate + H2O (R01082, EC 4.2.1.2). Catalysed by fumarate hydratase, class I: fumB (MC25239_01659); fumarate hydratase, class II: fumC (MC25239_01055).
- (S)-Lactate => Pyruvate. (S)-Lactate + 2 Ferricytochrome c <=> Pyruvate + 2 Ferrocytochrome c + 2 H+ (R00196, EC 1.1.2.3). Catalysed by L-lactate dehydrogenase (cytochrome): lldD (MC25239_00831).
- Acetaldehyde <=> Acetate. Acetaldehyde + NADP+ + H2O <=> Acetate + NADPH + H+ (R00711, EC 1.2.1.-). Catalysed by aldehyde dehydrogenase: acoD (MC25239_00561).
- Ethanol <=> Acetaldehyde. Ethanol + NAD+ <=> Acetaldehyde + NADH + H+ (R00754, EC 1.1.1.1). Catalysed by S-(hydroxymethyl)glutathione dehydrogenase / alcohol dehydrogenase: frmA (MC25239_00459).
- (R)-S-Lactoylglutathione => (R)-Lactate. (R)-S-Lactoylglutathione + H2O <=> Glutathione + (R)-Lactate (R01736, EC 3.1.2.6). Catalysed by hydroxyacylglutathione hydrolase: gloB (MC25239_01172).
- (R)-S-Lactoylglutathione <=> Methylglyoxal. (R)-S-Lactoylglutathione <=> Glutathione + Methylglyoxal (R02530, EC 4.4.1.5). Catalysed by lactoylglutathione lyase: gloA (MC25239_01388).

## Compounds on the reference map, across all species
Pyruvate; Acetyl-CoA; Acetate; Oxaloacetate; Succinate; Formate; Thiamin diphosphate; Phosphoenolpyruvate; Malonyl-CoA; Acetaldehyde; Fumarate; (S)-Malate; (S)-Lactate; Acetyl phosphate; (R)-Lactate; Acetoacetyl-CoA; (S)-Lactaldehyde; Ethanol; Methylglyoxal; (R)-Lactaldehyde; (R)-2-Hydroxybutane-1,2,4-tricarboxylate; (R)-2-Ethylmalate; alpha-Isopropylmalate; Acetylenedicarboxylate; (R)-S-Lactoylglutathione; 2-Hydroxyethylenedicarboxylate; 2-(alpha-Hydroxyethyl)thiamine diphosphate; Acetyl adenylate; 2-Propylmalate; Enzyme N6-(lipoyl)lysine; Enzyme N6-(dihydrolipoyl)lysine; [Dihydrolipoyllysine-residue acetyltransferase] S-acetyldihydrolipoyllysine

The pathway described above: Pyruvate metabolism - Moraxella catarrhalis 25239
KEGG pathway mcat00620
Class: Metabolism > Carbohydrate metabolism

## Modules complete in this genome
- Phosphate acetyltransferase-acetate kinase pathway, acetyl-CoA => acetate (M00579)
- Pyruvate oxidation, pyruvate => acetyl-CoA (M00307)

## Related pathways
- Glycolysis / Gluconeogenesis; Citrate cycle (TCA cycle); Fatty acid biosynthesis; Alanine, aspartate and glutamate metabolism; Glycine, serine and threonine metabolism; Valine, leucine and isoleucine biosynthesis; Lysine biosynthesis; Glyoxylate and dicarboxylate metabolism; Propanoate metabolism; Butanoate metabolism; Nicotinate and nicotinamide metabolism
